L-tyrosine biosynthesis in Streptomyces xanthii

Class: Amino-acid biosynthesis. Proteins placed by automatic annotation (unreviewed entries).

Sub-pathway: (4-hydroxyphenyl)pyruvate from prephenate (NAD(+) route)
Step 1 of 1: prephenate dehydrogenase (EC 1.3.1.12). Genes: IAG42_28065 (A0A7H1BEB0)
  prephenate + NAD(+) = 3-(4-hydroxyphenyl)pyruvate + CO2 + NADH [RHEA:13869]
